Trehalose biosynthesis in Paracoccidioides brasiliensis

Class: Glycan biosynthesis. Proteins placed by automatic annotation (unreviewed entries).

Member: trehalose-phosphatase (EC 3.1.3.12). Genes: PADG_12009 (A0A0A0HRP2)
  alpha,alpha-trehalose 6-phosphate + H2O = alpha,alpha-trehalose + phosphate [RHEA:23420]
